Organism: Rodentibacter ratti. Proteins placed by automatic annotation (unreviewed entries).

Member: thymidylate synthase (EC 2.1.1.45). Genes: thyA (BKG92_05685, A0A1V3KYV5)
  dUMP + (6R)-5,10-methylene-5,6,7,8-tetrahydrofolate = 7,8-dihydrofolate + dTMP [RHEA:12104]

Pathway: dTTP biosynthesis (pyrimidine metabolism) in Rodentibacter ratti.
